Organism: Mesobacillus subterraneus. Proteins placed by automatic annotation (unreviewed entries).

Sub-pathway: acetyl-CoA from acetate
Step 1 of 2: acetate kinase (EC 2.7.2.1). Genes: ackA (UB32_01910, A0A0D6ZDN3)
  acetate + ATP = acetyl phosphate + ADP [RHEA:11352]

Pathway: acetyl-CoA biosynthesis (metabolic intermediate biosynthesis) in Mesobacillus subterraneus.
